MapMan bin: DNA damage response > nucleotide excision repair (NER) > multi-functional TFIIh complex > core module > subunit XPD
Species: Beta vulgaris subsp. vulgaris
Database: MapMan bin assignment (MapMan store resource 534)
Identifier: 14.6.3.2.1
Parent bin: DNA damage response > nucleotide excision repair (NER) > multi-functional TFIIh complex > core module

Genes assigned to this bin (1):
- bv6_146200_achz
